MapMan bin: DNA damage response > DNA repair polymerase activities > DNA polymerase kappa (POLK)
Species: Spirodela polyrhiza
Database: MapMan bin assignment (PLAZA 5.0)
Identifier: 14.2.3
Parent bin: DNA damage response > DNA repair polymerase activities

Genes assigned to this bin (1):
- Spipo2G0098800
